Organism: Luteithermobacter gelatinilyticus MEBiC09520, genome GCF_005849285.1 (Alphaproteobacteria); 10 of 11 orthologous groups of one pathway present.

- MurA, UDP-N-acetylglucosamine enolpyruvyl transferase (COG0766; EC 2.5.1.7): FE788_RS01720 (WP_138379015.1, 431 aa)
  phosphoenolpyruvate + UDP-N-acetyl-alpha-D-glucosamine = UDP-N-acetyl-3-O-(1-carboxyvinyl)-alpha-D-glucosamine + phosphate
- MurB, UDP-N-acetylmuramate dehydrogenase (COG0812; 1.3.1.98): FE788_RS03725 (WP_138379377.1, 310 aa)
  UDP-N-acetyl-alpha-D-muramate + NADP(+) = UDP-N-acetyl-3-O-(1-carboxyvinyl)-alpha-D-glucosamine + NADPH + H(+)
- MurC, UDP-N-acetylmuramate-alanine ligase (COG0773; EC 6.3.2.8): FE788_RS03720 (WP_210414125.1, 485 aa)
  UDP-N-acetyl-alpha-D-muramate + L-alanine + ATP = UDP-N-acetyl-alpha-D-muramoyl-L-alanine + ADP + phosphate + H(+)
- MurD, UDP-N-acetylmuramoylalanine-D-glutamate ligase (COG0771; EC 6.3.2.9): FE788_RS00460 (WP_138378806.1, 450 aa)
  UDP-N-acetyl-alpha-D-muramoyl-L-alanine + D-glutamate + ATP = UDP-N-acetyl-alpha-D-muramoyl-L-alanyl-D-glutamate + ADP + phosphate + H(+)
- MurE, UDP-N-acetylmuramyl tripeptide synthase (COG0769; EC 6.3.2.13): FE788_RS03695 (WP_138379372.1, 497 aa)
  UDP-N-acetyl-alpha-D-muramoyl-L-alanyl-D-glutamate + meso-2,6-diaminopimelate + ATP = UDP-N-acetyl-alpha-D-muramoyl-L-alanyl-gamma-D-glutamyl-meso-2,6-diaminopimelate + ADP + phosphate + H(+)
- MurF, UDP-N-acetylmuramyl pentapeptide synthase (COG0770; EC 6.3.2.10): FE788_RS03700 (WP_138379373.1, 491 aa)
  UDP-N-acetyl-alpha-D-muramoyl-L-alanyl-gamma-D-glutamyl-L-lysine + D-alanyl-D-alanine + ATP = UDP-N-acetyl-alpha-D-muramoyl-L-alanyl-gamma-D-glutamyl-L-lysyl-D-alanyl-D-alanine + ADP + phosphate + H(+)
- Rfe, UDP-N-acetylmuramyl pentapeptide phosphotransferase/UDP-N-acetylglucosamine-1-phosphate transferase (COG0472; EC 2.7.8.13): FE788_RS03705 (WP_138379374.1, 362 aa)
  UDP-N-acetyl-alpha-D-muramoyl-L-alanyl-gamma-D-glutamyl-L-lysyl-D-alanyl-D-alanine + di-trans,octa-cis-undecaprenyl phosphate = Mur2Ac(oyl-L-Ala-gamma-D-Glu-L-Lys-D-Ala-D-Ala)-di-trans,octa-cis-undecaprenyl diphosphate + UMP
- MurG, UDP-N-acetylglucosamine:LPS N-acetylglucosamine transferase (COG0707; EC 2.4.1.227): FE788_RS03715 (WP_138379376.1, 426 aa)
  Mur2Ac(oyl-L-Ala-gamma-D-Glu-L-Lys-D-Ala-D-Ala)-di-trans,octa-cis-undecaprenyl diphosphate + UDP-N-acetyl-alpha-D-glucosamine = beta-D-GlcNAc-(1->4)-Mur2Ac(oyl-L-Ala-gamma-D-Glu-L-Lys-D-Ala-D-Ala)-di-trans,octa-cis-undecaprenyl diphosphate + UDP + H(+)
- DdlA, D-alanine-D-alanine ligase (COG1181; EC 6.3.2.4): FE788_RS03730 (WP_138379378.1, 304 aa)
  2 D-alanine + ATP = D-alanyl-D-alanine + ADP + phosphate + H(+)
- Alr, Alanine racemase (COG0787; EC 5.1.1.1): FE788_RS07775 (WP_138380101.1, 378 aa)
  L-alanine = D-alanine
Not found in this genome: MurI (COG0796)

Pathway or system: Mureine biosynthesis.
